L-tryptophan degradation via kynurenine pathway in Vibrio tetraodonis subsp. pristinus

Class: Amino-acid degradation. Proteins placed by automatic annotation (unreviewed entries).

Sub-pathway: L-kynurenine from L-tryptophan
Step 1 of 2: tryptophan 2,3-dioxygenase (EC 1.13.11.11). Genes: kynA (GTG28_07955, A0A6L8LSR2)
  L-tryptophan + O2 = N-formyl-L-kynurenine [RHEA:24536]
